N-acetylmuramate degradation in Sphaerisporangium rubeum

Class: Amino-sugar metabolism. Proteins placed by automatic annotation (unreviewed entries).

Member: N-acetylmuramic acid 6-phosphate etherase (EC 4.2.1.126). Genes: murQ (BJ992_004847, A0A7X0M9Y4)
  N-acetyl-D-muramate 6-phosphate + H2O = N-acetyl-D-glucosamine 6-phosphate + (R)-lactate [RHEA:26410]
